A KEGG organism pathway
Organism: Pomacea canaliculata (golden apple snail) (Eukaryotes > Animals > other Protostomes > Mollusks)
Derived from the reference map by orthology, which does not show that the pathway is active here.

## Interactions and regulation (reference wiring, genes placed by orthology)
- Key: -> activation, -| inhibition, => induced expression, =| repressed expression, --- binding, -+- dissociation, ..> indirect effect, -/- lost interaction, ... state change.
- 112565678 [ANO4]/112557374 [ANO7] ... Phosphatidylserine
- Phosphatidylserine --- 112559403 [MFGE8]; 112571774 [STAB2]
- 112571774 [STAB2] --- 112556827 [GULP1]/112557576 [GULP1]
- 112556827 [GULP1]/112557576 [GULP1] -> 112563955 [RAC1] group (112563955 [RAC1], 112554788 [RAC1], 112566194 [RAC1], 112566348 [RAC1])
- 112563955 [RAC1] group -> 112573706 [ABCA1]
- 112558349 [XKR4_6_7]/112573453 [XKR4_6_7] ... Phosphatidylserine
- 112559893 [DRS2]/112555912 [ATP11] --- 112559766 [TMEM30]
- 112559893 [DRS2]/112555912 [ATP11] ... Phosphatidylserine
- 112573174 [CALR] --- 112560593 [LRP1]
- 112560593 [LRP1] --- 112556827 [GULP1]/112557576 [GULP1]
- 112553579 [JAK2] phosphorylates 112561078 [ERK]
- 112554538 [MAP2K1] phosphorylates 112561078 [ERK]
- 112561078 [ERK] => 112575294 [PTGS2]; 112562356 [ATP2A] (indirect effect)
- 112575294 [PTGS2] -> Prostaglandin E2 (indirect effect)
- Prostaglandin E2 -> 112553800 [PTGER4]/112574201 [PTGER4]
- 112553800 [PTGER4]/112574201 [PTGER4] -> 112563796 [CREB1] (indirect effect)
- 112562356 [ATP2A] -| 112574878 [CAMK2] (indirect effect)
- 112574878 [CAMK2] phosphorylates 112571497 [P38]/112572320 [P38]
- 112571497 [P38]/112572320 [P38] phosphorylates 112571792 [MAPKAPK2]
- 112571792 [MAPKAPK2] ... 112558951 [ALOX5] (phosphorylation)
- 112559020 [CRK] -> 112563640 [DOCK1] (binding/association)
- 112563640 [DOCK1] -> 112563955 [RAC1] group
- 112576676 [ELMO1] --- 112563640 [DOCK1]
- 112577028 [RAB5B] --- 112559228 [VPS3] group (112559228 [VPS3], 112565227 [VPS8], 112562156 [VPS11], 112556190 [VPS16], 112559958 [VPS18], 112561115 [VPS33A])
- 112564750 [DUSP2S]/112565815 [DUSP2S]/112572459 [DUSP2S] -| 112561078 [ERK]
- NAD+ -> 112561600 [SIRT1]
- 112561600 [SIRT1] -> 112575524 [PBX1]
- 112557094 [PQLC2] ... L-Arginine
- 112562156 [VPS11] group (112562156 [VPS11], 112556190 [VPS16], 112559958 [VPS18], 112561115 [VPS33A], 112570634 [VPS39], 112563898 [VPS41]) --- 112572860 [RAB7A]
- 112559927 [LIPA] -> 112574057 [NR1C3]/member [NR1C3]
- 112576964 [LYPLA3] -> 112574057 [NR1C3]/member [NR1C3]
- 112574057 [NR1C3]/member [NR1C3] --- 112574661 [RXRA]
- 112574057 [NR1C3]/member [NR1C3] => 112559403 [MFGE8]

## Genes
- 112568690: caspase-7-like [K04397; EC 3.4.22.60]
- 112568719: caspase-7-like [K04397; EC 3.4.22.60]
- 112568728: caspase-3-like isoform X1 [K04397; EC 3.4.22.60]
- 112568743: LOW QUALITY PROTEIN: caspase-3-like [K04397; EC 3.4.22.60]
- 112577320: LOW QUALITY PROTEIN: sphingosine kinase 1-like [K04718; EC 2.7.1.91]
- 112573706: LOW QUALITY PROTEIN: ATP-binding cassette sub-family [K05641]
- 112570179: ADAM 17-like protease isoform X1 [K06059; EC 3.4.24.86]
- 112560031: neurogenic locus notch homolog protein 1-like [K06059; EC 3.4.24.86]
- 112559081: ADAM 17-like protease [K06059; EC 3.4.24.86]
- 112559083: disintegrin and metalloproteinase domain-containing protein 17-like [K06059; EC 3.4.24.86]
- 112559089: ADAM 17-like protease [K06059; EC 3.4.24.86]
- 112561901: ADAM 17-like protease isoform X1 [K06059; EC 3.4.24.86]
- 112559955: ADAM 17-like protease [K06059; EC 3.4.24.86]
- 112560314: ADAM 17-like protease [K06059; EC 3.4.24.86]
- 112577068: ADAM 17-like protease [K06059; EC 3.4.24.86]
- 112555188: disintegrin and metalloproteinase domain-containing protein 10-like [K06704; EC 3.4.24.81]
- 112566009: disintegrin and metalloproteinase domain-containing protein 10-like [K06704; EC 3.4.24.81]
- 112577167: disintegrin and metalloproteinase domain-containing protein 10 homolog isoform X1 [K06704; EC 3.4.24.81]
- 112554638: aryl hydrocarbon receptor nuclear translocator homolog [K09097]
- 112553579: tyrosine-protein kinase JAK2-like [K04447; EC 2.7.10.2]
- 112561078: mitogen-activated protein kinase 1-like [K04371; EC 2.7.11.24]
- 112574057: peroxisome proliferator-activated receptor delta-like isoform X1 [K08530]
- 112568378: nuclear receptor subfamily 1 group
- member: 1-like [K08530]
- 112574661: retinoic acid receptor RXR isoform X1 [K08524]
- 112559403: lactadherin-like isoform X1 [K17253]
- 112554538: dual specificity mitogen-activated protein kinase kinase 1-like isoform X1 [K04368; EC 2.7.12.2]
- 112575294: prostaglandin G/H synthase 2-like [K11987; EC 1.14.99.1]
- 112553800: prostaglandin E2 receptor EP4 subtype-like [K04261]
- 112574201: uncharacterized protein LOC112574201 isoform X1 [K04261]
- 112563796: cyclic AMP-responsive element-binding protein 1-like isoform X1 [K05870]
- 112562356: calcium-transporting ATPase sarcoplasmic/endoplasmic reticulum type-like isoform X1 [K05853; EC 7.2.2.10]
- 112574878: calcium/calmodulin-dependent protein kinase type II delta chain-like isoform X1 [K04515; EC 2.7.11.17]
- 112571497: mitogen-activated protein kinase 14-like [K04441; EC 2.7.11.24]
- 112572320: LOW QUALITY PROTEIN: mitogen-activated protein kinase 14A-like [K04441; EC 2.7.11.24]
- 112571792: MAP kinase-activated protein kinase 2-like isoform X1 [K04443; EC 2.7.11.1]
- 112558951: LOW QUALITY PROTEIN: arachidonate 5-lipoxygenase-like [K00461; EC 1.13.11.34]
- 112564750: dual specificity protein phosphatase 4-like [K04459; EC 3.1.3.16, 3.1.3.48]
- 112565815: uncharacterized protein PB18E9.04c-like [K04459; EC 3.1.3.16, 3.1.3.48]
- 112572459: dual specificity protein phosphatase 7-like [K04459; EC 3.1.3.16, 3.1.3.48]
- 112565678: anoctamin-4-like isoform X1 [K19499]
- 112557374: anoctamin-7-like isoform X1 [K19501]
- 112558349: XK-related protein 6-like [K26811]
- 112573453: XK-related protein 4-like [K26811]
- 112559893: LOW QUALITY PROTEIN: probable phospholipid-transporting ATPase IA [K14802; EC 7.6.2.1]
- 112555912: probable phospholipid-transporting ATPase IF isoform X1 [K26934; EC 7.6.2.1]
- 112559766: LOW QUALITY PROTEIN: cell cycle control protein 50A-like [K26935]
- 112571774: stabilin-2-like isoform X1 [K19013]
- 112573819: focal adhesion kinase 1-like isoform X1 [K05725; EC 2.7.10.2]
- 112559020: adapter molecule Crk-like isoform X1 [K04438]
- 112576676: LOW QUALITY PROTEIN: engulfment and cell motility protein 1-like [K12366]
- 112563640: LOW QUALITY PROTEIN: dedicator of cytokinesis protein 1-like [K13708]
- 112563955: LOW QUALITY PROTEIN: ras-related C3 botulinum toxin substrate 1-like [K04392]
- 112554788: ras-related C3 botulinum toxin substrate 2-like [K04392]
- 112566194: ras-related C3 botulinum toxin substrate 1-like isoform X1 [K04392]
- 112566348: ras-related C3 botulinum toxin substrate 1 [K04392]
- 112573174: calreticulin-like [K08057]
- 112560593: LOW QUALITY PROTEIN: low-density lipoprotein receptor-related protein 1-like [K04550]
- 112556827: PTB domain-containing adapter protein ced-6-like [K23285]
- 112557576: PTB domain-containing engulfment adapter protein 1-like isoform X1 [K23285]
- 112577028: ras-related protein Rab-5B-like [K07888]
- 112559228: LOW QUALITY PROTEIN: transforming growth factor-beta receptor-associated protein 1-like [K20177]
- 112565227: LOW QUALITY PROTEIN: vacuolar protein sorting-associated protein 8 homolog [K20178]
- 112562156: vacuolar protein sorting-associated protein 11 homolog [K20179]
- 112556190: vacuolar protein sorting-associated protein 16 homolog [K20180]
- 112559958: vacuolar protein sorting-associated protein 18 homolog [K20181]
- 112561115: vacuolar protein sorting-associated protein 33A-like isoform X1 [K20182]
- 112574658: ras-related protein Rab-14 [K07881]
- 112570634: LOW QUALITY PROTEIN: vam6/Vps39-like protein [K20183]
- 112563898: vacuolar protein sorting-associated protein 41 homolog [K20184]
- 112572860: ras-related protein rab7 [K07897; EC 3.6.5.2]
- 112557094: lysosomal amino acid transporter 1 homolog isoform X1 [K23678]
- 112570282: LOW QUALITY PROTEIN: arginase-1-like [K01476; EC 3.5.3.1]
- 112573592: ornithine decarboxylase-like [K01581; EC 4.1.1.17]
- 112568480: ornithine decarboxylase-like [K01581; EC 4.1.1.17]
- 112568481: ornithine decarboxylase-like [K01581; EC 4.1.1.17]
- 112568482: ornithine decarboxylase-like [K01581; EC 4.1.1.17]
- 112568602: LOW QUALITY PROTEIN: ornithine decarboxylase-like [K01581; EC 4.1.1.17]
- 112574477: cholesterol 25-hydroxylase-like isoform X1 [K10223; EC 1.14.99.38]
- 112554126: cholesterol 25-hydroxylase-like protein 1, member 2 [K10223; EC 1.14.99.38]
- 112556501: carnitine O-palmitoyltransferase 1, liver isoform-like isoform X1 [K08765; EC 2.3.1.21]
- 112567140: carnitine O-palmitoyltransferase 1, liver isoform-like isoform X1 [K08765; EC 2.3.1.21]
- 112576944: cytochrome b-c1 complex subunit Rieske, mitochondrial-like [K00411; EC 7.1.1.8]
- 112561600: NAD-dependent protein deacetylase sirtuin-1-like [K11411; EC 2.3.1.286]
- 112575524: pre-B-cell leukemia transcription factor 1-like isoform X1 [K09355]
- 112559927: gastric triacylglycerol lipase-like isoform X1 [K01052; EC 3.1.1.13]
- 112576964: LOW QUALITY PROTEIN: group XV phospholipase A2-like [K06129; EC 3.1.1.5]
- 112557166: glucose transporter type 1-like isoform X1 [K07299]
- 112556534: tyrosine-protein phosphatase non-receptor type 11-like isoform X1 [K07293; EC 3.1.3.48]

The pathway described above: Efferocytosis - Pomacea canaliculata (golden apple snail)
KEGG pathway pcan04148
Class: Cellular Processes > Transport and catabolism
